# Protein homeostasis > ubiquitin-proteasome system > ubiquitin-fold protein conjugation > ubiquitin conjugation (ubiquitylation) > ubiquitin-ligase E3 activities > RBR-type E3 ligase activities

Organism: Petunia axillaris
Source: MapMan bin assignment (PLAZA 5.0)

Protein homeostasis > ubiquitin-proteasome system > ubiquitin-fold protein conjugation > ubiquitin conjugation (ubiquitylation) > ubiquitin-ligase E3 activities > RBR-type E3 ligase activities > E3 ubiquitin ligase (RBR-Ariadne) (11):
Peaxi162Scf00349g00043, Peaxi162Scf00273g00320, Peaxi162Scf02754g00013, Peaxi162Scf00273g00041, Peaxi162Scf00273g00091, Peaxi162Scf00064g00331, Peaxi162Scf00296g00116, Peaxi162Scf00016g01129, Peaxi162Scf00375g00416, Peaxi162Scf00253g00517, Peaxi162Scf00273g00512

Protein homeostasis > ubiquitin-proteasome system > ubiquitin-fold protein conjugation > ubiquitin conjugation (ubiquitylation) > ubiquitin-ligase E3 activities > RBR-type E3 ligase activities > E3 ubiquitin ligase (ARA54) (1):
Peaxi162Scf00045g00139

Protein homeostasis > ubiquitin-proteasome system > ubiquitin-fold protein conjugation > ubiquitin conjugation (ubiquitylation) > ubiquitin-ligase E3 activities > RBR-type E3 ligase activities > E3 ubiquitin ligase (RBR-Helicase) (2):
Peaxi162Scf00569g00315, Peaxi162Scf00237g01219

Protein homeostasis > ubiquitin-proteasome system > ubiquitin-fold protein conjugation > ubiquitin conjugation (ubiquitylation) > ubiquitin-ligase E3 activities > RBR-type E3 ligase activities > plant-specific E3 ubiquitin ligase (RSL/RFA) (10):
Peaxi162Scf00016g00353, Peaxi162Scf00274g00446, Peaxi162Scf00275g00003, Peaxi162Scf00314g00087, Peaxi162Scf00321g00514, Peaxi162Scf00362g00925, Peaxi162Scf00389g00082, Peaxi162Scf00623g00313, Peaxi162Scf01055g00214, Peaxi162Scf01279g00015

Identifier: 19.2.2.1.4.4
Parent bin: Protein homeostasis > ubiquitin-proteasome system > ubiquitin-fold protein conjugation > ubiquitin conjugation (ubiquitylation) > ubiquitin-ligase E3 activities
Child terms with annotated genes: Protein homeostasis > ubiquitin-proteasome system > ubiquitin-fold protein conjugation > ubiquitin conjugation (ubiquitylation) > ubiquitin-ligase E3 activities > RBR-type E3 ligase activities > E3 ubiquitin ligase (RBR-Ariadne) (11); Protein homeostasis > ubiquitin-proteasome system > ubiquitin-fold protein conjugation > ubiquitin conjugation (ubiquitylation) > ubiquitin-ligase E3 activities > RBR-type E3 ligase activities > E3 ubiquitin ligase (ARA54) (1); Protein homeostasis > ubiquitin-proteasome system > ubiquitin-fold protein conjugation > ubiquitin conjugation (ubiquitylation) > ubiquitin-ligase E3 activities > RBR-type E3 ligase activities > E3 ubiquitin ligase (RBR-Helicase) (2); Protein homeostasis > ubiquitin-proteasome system > ubiquitin-fold protein conjugation > ubiquitin conjugation (ubiquitylation) > ubiquitin-ligase E3 activities > RBR-type E3 ligase activities > plant-specific E3 ubiquitin ligase (RSL/RFA) (10)
